Protoheme biosynthesis in Parahoeflea olei

Class: Porphyrin-containing compound metabolism. Proteins placed by automatic annotation (unreviewed entries).

Sub-pathway: protoheme from protoporphyrin-IX
Step 1 of 1: protoporphyrin ferrochelatase (EC 4.98.1.1); coproporphyrin ferrochelatase (EC 4.99.1.9). Genes: hemH (AWJ14_09995, A0A1C1Z1P7)
  heme b + 2 H(+) = protoporphyrin IX + Fe(2+) [RHEA:22584]
  Fe-coproporphyrin III + 2 H(+) = coproporphyrin III + Fe(2+) [RHEA:49572]
